Novobiocin biosynthesis - Acetivibrio saccincola
KEGG pathway hsc00401
Organism: Acetivibrio saccincola (Prokaryotes > Bacteria > Clostridia > Acetivibrio)
Projected from a reference pathway through KEGG orthologs, so not all of it need apply to this organism.
Class: Metabolism > Biosynthesis of other secondary metabolites

## Reactions
* L-Tyrosine <=> 3-(4-Hydroxyphenyl)pyruvate. L-Tyrosine + 2-Oxoglutarate <=> 3-(4-Hydroxyphenyl)pyruvate + L-Glutamate (R00734, EC 2.6.1.1, 2.6.1.9). Catalysed by aspartate aminotransferase: HVS_09330; histidinol-phosphate aminotransferase: hisC2 (HVS_15510); aspartate aminotransferase: aspC (HVS_07210).
* Prephenate => 3-(4-Hydroxyphenyl)pyruvate. Prephenate + NAD+ <=> 3-(4-Hydroxyphenyl)pyruvate + CO2 + NADH + H+ (R01728, EC 1.3.1.12). Catalysed by prephenate dehydrogenase: HVS_12870.
